Neurotrophin signaling pathway - Ornithorhynchus anatinus (platypus)
KEGG pathway oaa04722
Organism: Ornithorhynchus anatinus (platypus) (Eukaryotes > Animals > Mammals > Monotremata)
The steps and any description are KEGG's general ones. This genome's genes are matched to them by orthology.
Class: Organismal Systems > Nervous system

Neurotrophins are a family of trophic factors involved in differentiation and survival of neural cells. The neurotrophin family consists of nerve growth factor (NGF), brain derived neurotrophic factor (BDNF), neurotrophin 3 (NT-3), and neurotrophin 4 (NT-4). Neurotrophins exert their functions through engagement of Trk tyrosine kinase receptors or p75 neurotrophin receptor (p75NTR). Neurotrophin/Trk signaling is regulated by connecting a variety of intracellular signaling cascades, which include MAPK pathway, PI-3 kinase pathway, and PLC pathway, transmitting positive signals like enhanced survival and growth. On the other hand, p75NTR transmits both positive and nagative signals. These signals play an important role for neural development and additional higher-order activities such as learning and memory.

[Interactions and regulation (reference wiring, genes placed by orthology)]
* NGF activates 103167743 [NTRK1] and NGFR/114816147 [NGFR] by binding.
* 103167743 [NTRK1] activates KIDINS220, SH2B2, SH2B3/SH2B1, SHC2/SHC1 and IRS1/100073710 [IRS1] by phosphorylation.
* 103167743 [NTRK1] activates FRS2 and PLCG1/PLCG2.
* 103167743 [NTRK1] binds GRB2, ABL1 and MATK.
* FRS2 binds CRKL/CRK.
* CRKL/CRK binds RAPGEF1.
* RAPGEF1 activates RAP1A/RAP1B.
* RAP1A/RAP1B activates BRAF.
* BRAF activates MAP2K1/MAP2K2.
* MAP2K1/MAP2K2 activates MAPK1/MAPK3 by phosphorylation.
* MAPK1/MAPK3 activates RPS6KA2 group (RPS6KA2, RPS6KA1, RPS6KA3, RPS6KA6) and RPS6KA5 by phosphorylation.
* MAPK1/MAPK3 inhibits HRAS/KRAS/NRAS by phosphorylation.
* HRAS/KRAS/NRAS activates RAF1/BRAF and PIK3R2 group (PIK3R2, PIK3R3, PIK3R5, PIK3R1, PIK3CA, PIK3CD, PIK3CG, PIK3CB, 100084726 [PIK3R1_2_3]).
* HRAS/KRAS/NRAS indirectly activates MAP3K3/100083301 [MAP3K3].
* HRAS/KRAS/NRAS indirectly activates MAPK13 group (MAPK13, MAPK11, MAPK14, MAPK12) by phosphorylation.
* MAP3K3/100083301 [MAP3K3] activates MAP2K5 by phosphorylation.
* MAP2K5 activates MAPK7 by phosphorylation.
* MAPK7 activates RPS6KA2 group by phosphorylation.
* RPS6KA2 group activates ATF4 by phosphorylation.
* RPS6KA2 group inhibits HRAS/KRAS/NRAS by phosphorylation.
* ATF4 induces expression of BCL2.
* RAF1/BRAF activates MAP2K1/MAP2K2 by phosphorylation.
* MAPK13 group activates MAPKAPK2 by phosphorylation.
* MAPKAPK2 activates ATF4.
* PIK3R2 group activates AKT1/AKT3/AKT2 and PDPK1 via Phosphatidylinositol-3,4,5-trisphosphate.
* PDPK1 activates AKT1/AKT3/AKT2.
* AKT1/AKT3/AKT2 indirectly phosphorylates NFKBIB/NFKBIA/NFKBIE.
* AKT1/AKT3/AKT2 inhibits FOXO3, BAD and GSK3B by phosphorylation.
* FOXO3 induces expression of FASLG.
* NFKBIB/NFKBIA/NFKBIE dissociates from NFKB1/RELA/100081469 [NFKB1].
* RPS6KA5 activates ATF4 by phosphorylation.
* KIDINS220 binds CRKL/CRK.
* SH2B3/SH2B1 binds GRB2.
* GRB2 binds SOS1/SOS2 and PTPN11/100081506 [PTPN11]/100086381 [PTPN11].
* PTPN11/100081506 [PTPN11]/100086381 [PTPN11] binds PIK3R2 group.
* SOS1/SOS2 activates HRAS/KRAS/NRAS.
* SH2B2 binds GRB2.
* IRS1/100073710 [IRS1] activates PIK3R2 group.
* SHC2/SHC1 binds GAB1 and GRB2.
* GAB1 binds PIK3R2 group.
* PLCG1/PLCG2 activates PRKCH group (PRKCH, PRKCQ, PRKCD, 100085789 [PRKCD]) via Diacylglycerol.
* PLCG1/PLCG2 activates CALM1 group (CALM1, CALM2, CALML4, CALM3, CALML3, 100085924 [CALM], 103165382 [CALM]) via Calcium cation.
* CALM1 group activates CAMK2D group (CAMK2D, CAMK2A, CAMK2G, CAMK2B, CAMK4, 100076517 [CAMK4]).
* CAMK2D group indirectly activates ATF4.
* PRKCH group activates MAP2K1/MAP2K2.
* NGFR/114816147 [NGFR] binds ARHGDIG group (ARHGDIG, ARHGDIA, 100084362 [ARHGDI], 114809182 [ARHGDI]), PRDM4, TRAF6, RIPK2/103166279 [RIPK2], IRAK1 group (IRAK1, IRAK2, IRAK3, IRAK4, 100088157 [IRAK4]) and SORT1.
* NGFR/114816147 [NGFR] inhibits RHOA/100079193 [RHOA].
* NGFR/114816147 [NGFR] activates CDC42 and RAC1.
* NGFR/114816147 [NGFR] inhibits PIK3R2 group via N-Acylsphingosine.
* ARHGDIG group activates RHOA/100079193 [RHOA].
* TRAF6 activates MAPK9/MAPK8/MAPK10.
* MAPK9/MAPK8/MAPK10 activates TP53.
* TP53 activates BAX.
* RAC1 activates MAP3K1 and MAP3K5.
* MAP3K5 activates MAP2K7.
* MAP2K7 activates MAPK9/MAPK8/MAPK10.
* MAP3K1 activates MAP2K7.
* CDC42 activates MAP3K1 and MAP3K5.
* BDNF activates NTRK2 and NGFR/114816147 [NGFR] by binding.
* NTRK2 activates SH2B2, SH2B3/SH2B1, SHC2/SHC1 and IRS1/100073710 [IRS1] by phosphorylation.
* NTRK2 binds GRB2, ABL1 and MATK.
* NTRK2 activates PLCG1/PLCG2.
* NTF4 activates NTRK2 and NGFR/114816147 [NGFR] by binding.
* NTF3 activates 103167743 [NTRK1], NTRK2, NTRK3 and NGFR/114816147 [NGFR] by binding.
* NTRK3 activates SH2B2, SH2B3/SH2B1, SHC2/SHC1 and IRS1/100073710 [IRS1] by phosphorylation.
* NTRK3 binds GRB2, ABL1 and MATK.
* NTRK3 activates PLCG1/PLCG2.
* TP73 inhibits TP53.
* The complex of IRAK1 group + TRAF6 indirectly activates IKBKB.
* IKBKB phosphorylates NFKBIB/NFKBIA/NFKBIE.

[Genes]
* PIK3CA (100073788): phosphatidylinositol-4 [K00922; EC 2.7.1.153]
* PIK3CD (100074273): phosphatidylinositol 4,5-bisphosphate 3-kinase catalytic subunit delta isoform isoform X1 [K00922; EC 2.7.1.153]
* PIK3CG (100078046): phosphatidylinositol-4 [K00922; EC 2.7.1.153]
* PIK3CB (100086270): phosphatidylinositol-4,5-bisphosphate 3-kinase, catalytic subunit beta [K00922; EC 2.7.1.153]
* PLCG1 (100078757): 1-phosphatidylinositol-4 [K01116; EC 3.1.4.11]
* BAD (114810030): bcl2-associated agonist of cell death [K02158]
* BAX (114814649): apoptosis regulator BAX isoform X1 [K02159]
* BCL2 (114807635): apoptosis regulator Bcl-2 [K02161]
* CALM1 (100075369): calmodulin-like [K02183]
* CALM2 (100083509): calmodulin-2 [K02183]
* CALML4 (100085837): calmodulin-like protein 4 isoform X1 [K02183]
* 100085924: uncharacterized LOC100085924 [K02183]
* 103165382: calmodulin-A-like [K02183]
* CALM3 (114812128): calmodulin-3 [K02183]
* CALML3 (114816270): calmodulin-like protein 3 [K02183]
* 100081469: nuclear factor NF-kappa-B p105 subunit-like [K02580]
* NFKB1 (100083819): nuclear factor NF-kappa-B p105 subunit-like [K02580]
* NFKBIB (114812052): NF-kappa-B inhibitor beta [K02581]
* NGF (100074403): beta-nerve growth factor-like [K02582]
* NGFR (100091625): tumor necrosis factor receptor superfamily member 16-like [K02583]
* 114816147: tumor necrosis factor receptor superfamily member 16 [K02583]
* PIK3R2 (100080187): phosphoinositide-3-kinase, regulatory subunit 2 (beta) [K02649]
* PIK3R3 (100082075): phosphatidylinositol 3-kinase regulatory subunit gamma-like [K02649]
* PIK3R5 (100084050): phosphoinositide 3-kinase regulatory subunit 5-like [K02649]
* 100084726: phosphatidylinositol 3-kinase regulatory subunit alpha-like [K02649]
* PIK3R1 (103167126): phosphatidylinositol 3-kinase regulatory subunit alpha [K02649]
* HRAS (114809992): GTPase HRas [K02833]
* GSK3B (100092089): glycogen synthase kinase-3 beta-like [K03083; EC 2.7.11.26]
* SOS1 (100078989): son of sevenless homolog 1 (Drosophila) [K03099]
* SOS2 (100084645): son of sevenless homolog 2 (Drosophila) [K03099]
* TRAF6 (100077058): TNF receptor-associated factor 6-like [K03175; EC 2.3.2.27]
* 103167743: high affinity nerve growth factor receptor [K03176; EC 2.7.10.1]
* RAP1A (100076731): ras-related protein Rap-1A [K04353]
* BDNF (100081142): brain-derived neurotrophic factor-like [K04355]
* NTF3 (100081420): neurotrophin-3-like [K04356]
* NTRK2 (100080080): BDNF/NT-3 growth factors receptor-like [K04360; EC 2.7.10.1]
* GRB2 (100075806): growth factor receptor-bound protein 2-B-like [K04364]
* BRAF (100086380): serine/threonine-protein kinase B-raf-like [K04365; EC 2.7.11.1]
* RAF1 (100089456): RAF proto-oncogene serine/threonine-protein kinase-like [K04366; EC 2.7.11.1]
* MAP2K1 (100080362): dual specificity mitogen-activated protein kinase kinase 1-like [K04368; EC 2.7.12.2]
* MAP2K2 (100087942): dual specificity mitogen-activated protein kinase kinase 2-like [K04369; EC 2.7.12.2]
* MAPK1 (100085480): mitogen-activated protein kinase 1-like [K04371; EC 2.7.11.24]
* MAPK3 (100086487): mitogen-activated protein kinase 3 [K04371; EC 2.7.11.24]
* RPS6KA2 (100077380): ribosomal protein S6 kinase alpha-2-like [K04373; EC 2.7.11.1]
* RPS6KA1 (100081928): ribosomal protein S6 kinase alpha-1 isoform X1 [K04373; EC 2.7.11.1]
* RPS6KA3 (100083378): uncharacterized LOC100083378 [K04373; EC 2.7.11.1]
* RPS6KA6 (100088568): ribosomal protein S6 kinase alpha-6-like [K04373; EC 2.7.11.1]
* ATF4 (100089902): cyclic AMP-dependent transcription factor ATF-4-like [K04374]
* FASLG (100081646): tumor necrosis factor ligand superfamily member 6-like [K04389]
* RAC1 (100076220): ras-related C3 botulinum toxin substrate 1-like [K04392]
* CDC42 (100086186): cell division control protein 42 homolog [K04393]
* MAP3K1 (100076612): mitogen-activated protein kinase kinase kinase 1-like [K04416; EC 2.7.11.25]
* 100083301: mitogen-activated protein kinase kinase kinase 3-like [K04421; EC 2.7.11.25]
* MAP3K3 (100092024): mitogen-activated protein kinase kinase kinase 3 [K04421; EC 2.7.11.25]
* MAP3K5 (100081079): mitogen-activated protein kinase kinase kinase 5 [K04426; EC 2.7.11.25]
* MAP2K7 (100089737): dual specificity mitogen-activated protein kinase kinase 7 isoform X3 [K04431; EC 2.7.12.2]
* CRKL (100076081): crk-like protein-like [K04438]
* CRK (100092854): adapter molecule crk-like [K04438]
* MAPK9 (100073424): mitogen-activated protein kinase 9 [K04440; EC 2.7.11.24]
* MAPK8 (100076033): mitogen-activated protein kinase 8 [K04440; EC 2.7.11.24]
* MAPK10 (100082590): uncharacterized LOC100082590 [K04440; EC 2.7.11.24]
* MAPK13 (100078507): mitogen-activated protein kinase 13-like [K04441; EC 2.7.11.24]
* MAPK11 (100091330): mitogen-activated protein kinase 11-like [K04441; EC 2.7.11.24]
* MAPK14 (100092264): mitogen-activated protein kinase 14 isoform X1 [K04441; EC 2.7.11.24]
* MAPK12 (100093026): mitogen-activated protein kinase 12-like [K04441; EC 2.7.11.24]
* MAPKAPK2 (100092220): MAP kinase-activated protein kinase 2-like [K04443; EC 2.7.11.1]
* RPS6KA5 (100075221): ribosomal protein S6 kinase, 90kDa, polypeptide 5 [K04445; EC 2.7.11.1]
* TP53 (100092821): cellular tumor antigen p53 [K04451]
* AKT1 (100081473): RAC-alpha serine/threonine-protein kinase-like [K04456; EC 2.7.11.1]
* AKT3 (100083320): RAC-gamma serine/threonine-protein kinase-like [K04456; EC 2.7.11.1]
* AKT2 (100090267): RAC-beta serine/threonine-protein kinase isoform X2 [K04456; EC 2.7.11.1]
* MAP2K5 (100085895): mitogen-activated protein kinase kinase 5 [K04463; EC 2.7.12.2]
* MAPK7 (100088657): mitogen-activated protein kinase 7-like [K04464; EC 2.7.11.24]
* PSEN1 (100091250): presenilin-1-like [K04505; EC 3.4.23.-]
* RHOA (100073519): transforming protein RhoA-like [K04513]
* 100079193: transforming protein RhoA-like [K04513]
* CAMK2D (100074083): calcium/calmodulin-dependent protein kinase type II subunit delta isoform X1 [K04515; EC 2.7.11.17]
* CAMK2A (100079279): calcium/calmodulin-dependent protein kinase type II subunit alpha-like [K04515; EC 2.7.11.17]
* CAMK2G (100089453): calcium/calmodulin-dependent protein kinase type II subunit gamma-like [K04515; EC 2.7.11.17]
* CAMK2B (100089905): calcium/calmodulin-dependent protein kinase type II subunit beta isoform X1 [K04515; EC 2.7.11.17]
* PSEN2 (100076299): presenilin 2 (Alzheimer disease 4) [K04522; EC 3.4.23.-]
* IRAK1 (100077683): interleukin-1 receptor-associated kinase 1-like [K04730; EC 2.7.11.1]
* IRAK2 (100090992): interleukin-1 receptor-associated kinase-like 2-like [K04731; EC 2.7.11.1]
* IRAK3 (100079943): interleukin-1 receptor-associated kinase 3 [K04732; EC 2.7.11.1]
* 100088157: interleukin-1 receptor-associated kinase 4-like [K04733; EC 2.7.11.1]
* IRAK4 (100093279): interleukin-1 receptor-associated kinase 4-like [K04733; EC 2.7.11.1]
* NFKBIA (100090081): NF-kappa-B inhibitor alpha-like [K04734]
* RELA (100074633): transcription factor p65-like [K04735]
* NTRK3 (100078146): NT-3 growth factor receptor isoform X1 [K05101; EC 2.7.10.1]
* PLCG2 (100076776): 1-phosphatidylinositol-4 [K05859; EC 3.1.4.11]
* 100076517: calcium/calmodulin-dependent protein kinase type IV-like [K05869; EC 2.7.11.17]
* CAMK4 (100082421): calcium/calmodulin-dependent protein kinase type IV-like [K05869; EC 2.7.11.17]
* NFKBIE (100083673): NF-kappa-B inhibitor epsilon-like [K05872]
* PRKCH (100079662): protein kinase C eta type-like [K06068; EC 2.7.11.13]
* PRKCQ (100085025): protein kinase C, theta [K06068; EC 2.7.11.13]
* 100085789: uncharacterized LOC100085789 [K06068; EC 2.7.11.13]
* PRKCD (100088214): protein kinase C delta type isoform X3 [K06068; EC 2.7.11.13]
* PDPK1 (100089083): 3-phosphoinositide-dependent protein kinase 1-like [K06276; EC 2.7.11.1]
* RAPGEF1 (100075047): rap guanine nucleotide exchange factor 1-like [K06277]
* SHC2 (100081397): SHC-transforming protein 2-like [K06279, K17447]
* SHC1 (114808180): SHC-transforming protein 1 [K06279]
* ABL1 (100075676): c-abl oncogene 1, non-receptor tyrosine kinase [K06619; EC 2.7.10.2]
* YWHAE (100089523): 14-3-3 protein epsilon-like [K06630]
* YWHAQ (100093516): 14-3-3 protein theta-like [K06630]
* SH2B2 (100090126): SH2B adapter protein 2-like [K07193]
* IKBKB (100078925): inhibitor of kappa light polypeptide gene enhancer in B-cells, kinase beta [K07209; EC 2.7.11.10]
* 100081506: tyrosine-protein phosphatase non-receptor type 11-like [K07293; EC 3.1.3.48]
* 100086381: tyrosine-protein phosphatase non-receptor type 11-like [K07293; EC 3.1.3.48]
* PTPN11 (100089978): tyrosine-protein phosphatase non-receptor type 11-like [K07293; EC 3.1.3.48]
* KRAS (100085430): GTPase KRas-like [K07827]
* NRAS (100074671): GTPase NRas [K07828]
* RAP1B (100079331): ras-related protein Rap-1b-like [K07836]
* RIPK2 (100074957): receptor-interacting serine/threonine-protein kinase 2-like [K08846; EC 2.7.11.1]
* 103166279: receptor-interacting serine/threonine-protein kinase 2-like [K08846; EC 2.7.11.1]
* MATK (100087316): megakaryocyte-associated tyrosine-protein kinase [K08888; EC 2.7.10.2]
* FOXO3 (100080284): forkhead box O3 [K09408]
* GAB1 (100082582): GRB2-associated-binding protein 1-like [K09593]
* TP73 (100077274): tumor protein p73-like [K10148]
* SORT1 (100073401): sortilin 1 [K12388]
* NTF4 (114814648): neurotrophin-4 [K12457]
* SH2B3 (100074705): SH2B adaptor protein 1/3 [K12459]
* SH2B1 (103166520): SH2B adaptor protein 1/3 [K12459]
* KIDINS220 (100079422): ankyrin repeat-rich membrane spanning protein [K12460]
* FRS2 (100080990): fibroblast growth factor receptor substrate 2 [K12461]
* 100084362: rho GDP-dissociation inhibitor 2 isoform X1 [K12462]
* ARHGDIG (100085102): rho GDP-dissociation inhibitor 3-like [K12462]
* ARHGDIA (114808851): rho GDP-dissociation inhibitor 1 isoform X1 [K12462]
* 114809182: rho GDP-dissociation inhibitor 2 isoform X1 [K12462]
* PRDM4 (100073611): PR domain zinc finger protein 4 [K12463; EC 2.1.1.-]
* 100073710: insulin receptor substrate 1-like [K16172]
* IRS1 (103170729): insulin receptor substrate 1 [K16172]
